Dimethylallyl diphosphate biosynthesis in Marinobacter oulmenensis

Class: Isoprenoid biosynthesis. Proteins placed by automatic annotation (unreviewed entries).

Sub-pathway: dimethylallyl diphosphate from (2E)-4-hydroxy-3-methylbutenyl diphosphate
Step 1 of 1: 4-hydroxy-3-methylbut-2-enyl diphosphate reductase (EC 1.17.7.4). Genes: ispH (HNR38_002662, A0A840UMU3)
  dimethylallyl diphosphate + 2 oxidized [2Fe-2S]-[ferredoxin] + H2O = (2E)-4-hydroxy-3-methylbut-2-enyl diphosphate + 2 reduced [2Fe-2S]-[ferredoxin] + 2 H(+) [RHEA:24825]
  isopentenyl diphosphate + 2 oxidized [2Fe-2S]-[ferredoxin] + H2O = (2E)-4-hydroxy-3-methylbut-2-enyl diphosphate + 2 reduced [2Fe-2S]-[ferredoxin] + 2 H(+) [RHEA:24488]
